Organism: Vanilla planifolia
Source: MapMan bin assignment (PLAZA 5.0)

Genes assigned to this bin (4):
HPP92_019380, HPP92_019377, HPP92_027627, HPP92_027628

MapMan bin: Nucleotide metabolism > deoxynucleotides > salvage pathway > multisubstrate deoxyribonucleoside kinase (TK2)
Identifier: 6.3.2.2
Parent bin: Nucleotide metabolism > deoxynucleotides > salvage pathway
